Organism: Ferrimonas balearica DSM 9799. Proteins placed by automatic annotation (unreviewed entries).

Sub-pathway: D-ribose 5-phosphate from beta-D-ribopyranose
Step 1 of 2: D-ribose pyranase (EC 5.4.99.62). Genes: rbsD (Fbal_2716, E1SQZ3)
  beta-D-ribopyranose = beta-D-ribofuranose [RHEA:25432]
Step 2 of 2: ribokinase (EC 2.7.1.15). Genes: rbsK (Fbal_2712, E1SQY9)
  D-ribose + ATP = D-ribose 5-phosphate + ADP + H(+) [RHEA:13697]

Pathway: D-ribose degradation (carbohydrate metabolism) in Ferrimonas balearica DSM 9799.
